Isopentenyl diphosphate biosynthesis via DXP pathway in Duganella vulcania

Class: Isoprenoid biosynthesis. Proteins placed by automatic annotation (unreviewed entries).

Sub-pathway: isopentenyl diphosphate from 1-deoxy-D-xylulose 5-phosphate
Step 1 of 6: 1-deoxy-D-xylulose-5-phosphate reductoisomerase (EC 1.1.1.267). Genes: dxr (GTP81_21545, A0A845HPD2)
  2-C-methyl-D-erythritol 4-phosphate + NADP(+) = 1-deoxy-D-xylulose 5-phosphate + NADPH + H(+) [RHEA:13717]
Step 2 of 6: 2-C-methyl-D-erythritol 4-phosphate cytidylyltransferase (EC 2.7.7.60). Genes: ispD (GTP81_02290, A0A845HD83)
  2-C-methyl-D-erythritol 4-phosphate + CTP + H(+) = 4-CDP-2-C-methyl-D-erythritol + diphosphate [RHEA:13429]
Step 3 of 6: 4-(cytidine 5'-diphospho)-2-C-methyl-D-erythritol kinase (EC 2.7.1.148). Genes: ispE (GTP81_16480, A0A845HLK7)
  4-CDP-2-C-methyl-D-erythritol + ATP = 4-CDP-2-C-methyl-D-erythritol 2-phosphate + ADP + H(+) [RHEA:18437]
Step 4 of 6: 2-C-methyl-D-erythritol 2,4-cyclodiphosphate synthase (EC 4.6.1.12). Genes: ispF (GTP81_02295, A0A845HFY4)
  4-CDP-2-C-methyl-D-erythritol 2-phosphate = 2-C-methyl-D-erythritol 2,4-cyclic diphosphate + CMP [RHEA:23864]
Step 5 of 6: (E)-4-hydroxy-3-methylbut-2-enyl-diphosphate synthase (flavodoxin) (EC 1.17.7.3). Genes: ispG (GTP81_01290, A0A845H962)
  (2E)-4-hydroxy-3-methylbut-2-enyl diphosphate + oxidized [flavodoxin] + H2O + 2 H(+) = 2-C-methyl-D-erythritol 2,4-cyclic diphosphate + reduced [flavodoxin] [RHEA:43604]
Step 6 of 6: 4-hydroxy-3-methylbut-2-enyl diphosphate reductase (EC 1.17.7.4). Genes: ispH (GTP81_07725, A0A845HDC4)
  isopentenyl diphosphate + 2 oxidized [2Fe-2S]-[ferredoxin] + H2O = (2E)-4-hydroxy-3-methylbut-2-enyl diphosphate + 2 reduced [2Fe-2S]-[ferredoxin] + 2 H(+) [RHEA:24488]
  dimethylallyl diphosphate + 2 oxidized [2Fe-2S]-[ferredoxin] + H2O = (2E)-4-hydroxy-3-methylbut-2-enyl diphosphate + 2 reduced [2Fe-2S]-[ferredoxin] + 2 H(+) [RHEA:24825]
